Benzoate degradation in unclassified Bacteroidales (metagenomic species pangenome msp_1273)
Subsystem of Gut microbiome atlas model msp_1273, a genome-scale metabolic model of unclassified Bacteroidales (metagenomic species pangenome msp_1273). It holds 3 reactions.
The model file names no subsystems; reactions are grouped by the subsystem or pathway that their identifiers have in BiGG, VMH, KEGG or MetaCyc, so a group may be only a fragment of its pathway.

- O2 + Catechol → H+ + 2-Hydroxymuconic semialdehyde in the cytosol. Catechol:oxygen 2,3-oxidoreductase(decyclizing) (EC 1.13.11.2), no gene assigned.
- H2O + 2-Hydroxymuconic semialdehyde → Formate + H+ + Oxopent-4-enoate in the cytosol. 2-hydroxymuconic semi-aldehyde (EC 3.7.1.9), no gene assigned.
- H2O + 3-oxoadipate-enol-lactone → H+ + 3-Oxoadipate in the cytosol. 4-Carboxymethylbut-3-en-4-olide enol-lactonohydrolase (EC 3.1.1.24), no gene assigned.